# Inositol phosphate metabolism - Labrys sp. KNU-23
KEGG pathway lne00562
Organism: Labrys sp. KNU-23 (Prokaryotes > Bacteria > Alphaproteobacteria > Labrys)
Derived from the reference map by orthology, which does not show that the pathway is active here.
Class: Metabolism > Carbohydrate metabolism

Reactions
  1D-myo-Inositol 3-phosphate => myo-Inositol. 1D-myo-Inositol 3-phosphate + H2O <=> myo-Inositol + Orthophosphate (R01187, EC 3.1.3.25). Catalysed by myo-inositol-1(or 4)-monophosphatase: FZC33_33500, FZC33_14980, FZC33_16035, FZC33_19755, FZC33_12270.
  Inositol 1-phosphate => myo-Inositol. Inositol 1-phosphate + H2O <=> myo-Inositol + Orthophosphate (R01185, EC 3.1.3.25). Catalysed by myo-inositol-1(or 4)-monophosphatase: FZC33_33500, FZC33_14980, FZC33_16035, FZC33_19755, FZC33_12270.
  myo-Inositol <=> 2,4,6/3,5-Pentahydroxycyclohexanone. myo-Inositol + NAD+ <=> 2,4,6/3,5-Pentahydroxycyclohexanone + NADH + H+ (R01183, EC 1.1.1.18). Catalysed by myo-inositol 2-dehydrogenase / D-chiro-inositol 1-dehydrogenase: iolG (FZC33_12650), FZC33_02685, iolG (FZC33_06570), iolG (FZC33_06835), FZC33_06850.
  2,4,6/3,5-Pentahydroxycyclohexanone <=> 3D-3,5/4-Trihydroxycyclohexane-1,2-dione. 2,4,6/3,5-Pentahydroxycyclohexanone <=> 3D-3,5/4-Trihydroxycyclohexane-1,2-dione + H2O (R02782, EC 4.2.1.44). Catalysed by inosose dehydratase: iolE (FZC33_12665), iolE (FZC33_06885).
  3D-3,5/4-Trihydroxycyclohexane-1,2-dione => 5-Deoxy-D-glucuronate. 3D-3,5/4-Trihydroxycyclohexane-1,2-dione + H2O <=> 5-Deoxy-D-glucuronate (R08603, EC 3.7.1.22). Catalysed by 3D-(3,5/4)-trihydroxycyclohexane-1,2-dione acylhydrolase (decyclizing): iolD (FZC33_12660), iolD (FZC33_06890).
  5-Deoxy-D-glucuronate <=> 2-Deoxy-5-keto-D-gluconic acid (R08503, EC 5.3.1.30). Catalysed by 5-deoxy-glucuronate isomerase: iolB (FZC33_12670).
  2-Deoxy-5-keto-D-gluconic acid => 2-Deoxy-5-keto-D-gluconic acid 6-phosphate. 2-Deoxy-5-keto-D-gluconic acid + ATP <=> 2-Deoxy-5-keto-D-gluconic acid 6-phosphate + ADP (R05661, EC 2.7.1.92). Catalysed by 5-dehydro-2-deoxygluconokinase: iolC (FZC33_12655).
  3-Oxopropanoate => Acetyl-CoA. 3-Oxopropanoate + CoA + NAD+ <=> Acetyl-CoA + CO2 + NADH + H+ (R00705, EC 1.2.1.18, 1.2.1.27). Catalysed by malonate-semialdehyde dehydrogenase (acetylating) / methylmalonate-semialdehyde dehydrogenase: FZC33_15505, FZC33_29595, FZC33_29620.
  3-Oxopropanoate => Acetyl-CoA. 3-Oxopropanoate + CoA + NADP+ <=> Acetyl-CoA + CO2 + NADPH + H+ (R00706, EC 1.2.1.18). Catalysed by malonate-semialdehyde dehydrogenase (acetylating) / methylmalonate-semialdehyde dehydrogenase: FZC33_15505, FZC33_29595, FZC33_29620.
  Glycerone phosphate => D-Glyceraldehyde 3-phosphate. D-Glyceraldehyde 3-phosphate <=> Glycerone phosphate (R01015, EC 5.3.1.1). Catalysed by triosephosphate isomerase (TIM): FZC33_10965.
  myo-Inositol 4-phosphate => myo-Inositol. myo-Inositol 4-phosphate + H2O <=> myo-Inositol + Orthophosphate (R01186, EC 3.1.3.25). Catalysed by myo-inositol-1(or 4)-monophosphatase: FZC33_33500, FZC33_14980, FZC33_16035, FZC33_19755, FZC33_12270.
  1D-chiro-Inositol <=> 1-Keto-D-chiro-inositol. 1D-chiro-Inositol + NAD+ <=> 1-Keto-D-chiro-inositol + NADH + H+ (R09951, EC 1.1.1.369). Catalysed by myo-inositol 2-dehydrogenase / D-chiro-inositol 1-dehydrogenase: iolG, FZC33_02685, FZC33_06850.
  1-Keto-D-chiro-inositol <=> 2,4,6/3,5-Pentahydroxycyclohexanone (R09952, EC 5.3.99.11). Catalysed by 2-keto-myo-inositol isomerase: FZC33_31010.
